Thiamine diphosphate biosynthesis in Lacticaseibacillus camelliae DSM 22697 = JCM 13995

Class: Cofactor biosynthesis. Proteins placed by automatic annotation (unreviewed entries).

Member: tRNA uracil 4-sulfurtransferase (EC 2.8.1.4). Genes: thiI (FC75_GL000766, A0A0R2FAE6)
  [ThiI sulfur-carrier protein]-S-sulfanyl-L-cysteine + a uridine in tRNA + 2 reduced [2Fe-2S]-[ferredoxin] + ATP + H(+) = [ThiI sulfur-carrier protein]-L-cysteine + a 4-thiouridine in tRNA + 2 oxidized [2Fe-2S]-[ferredoxin] + AMP + diphosphate [RHEA:24176]
  [ThiS sulfur-carrier protein]-C-terminal Gly-Gly-AMP + S-sulfanyl-L-cysteinyl-[cysteine desulfurase] + AH2 = [ThiS sulfur-carrier protein]-C-terminal-Gly-aminoethanethioate + L-cysteinyl-[cysteine desulfurase] + A + AMP + 2 H(+) [RHEA:43340]
